Protein homeostasis > protein quality control > ribosome-associated chaperone activities
Marchantia polymorpha, MapMan bin assignment (MapMan store resource 538)

Identifier: 19.1.2
Parent bin: Protein homeostasis > protein quality control
Child terms with annotated genes: Protein homeostasis > protein quality control > ribosome-associated chaperone activities > NAC chaperone heterodimer (2); Protein homeostasis > protein quality control > ribosome-associated chaperone activities > co-chaperone (Jjj1) (1); Protein homeostasis > protein quality control > ribosome-associated chaperone activities > co-chaperone (ZRF) (1)

Protein homeostasis > protein quality control > ribosome-associated chaperone activities > NAC chaperone heterodimer (2):
- mapoly0043s0120
- mapoly0147s0018

Protein homeostasis > protein quality control > ribosome-associated chaperone activities > co-chaperone (Jjj1) (1):
- mapoly0088s0065

Protein homeostasis > protein quality control > ribosome-associated chaperone activities > co-chaperone (ZRF) (1):
mapoly0114s0007
